Cholesterol metabolism in Necator americanus

Class: Steroid metabolism. Proteins placed by automatic annotation (unreviewed entries).

Member: adrenodoxin-NADP(+) reductase (EC 1.18.1.6). Genes: NECAME_04632 (W2SPL9)
  2 reduced [adrenodoxin] + NADP(+) + H(+) = 2 oxidized [adrenodoxin] + NADPH [RHEA:42312]
